Blast Injuries
Mus musculus, Rat Genome Database disease ontology annotations

Injuries resulting when a person is struck by particles impelled with violent force from an explosion. Blast causes pulmonary concussion and hemorrhage, laceration of other thoracic and abdominal viscera, ruptured ear drums, and minor effects in the central nervous system. (From Dorland, 27th ed)

Identifier: DOID:9001111
Synonyms: Blast Injury
Parent terms: is a Barotrauma
Evidence codes: ISO sequence orthology

Genes annotated directly (1):
- App (amyloid beta precursor protein): ISO PMID:24224042
